# P2rx6
Organism: Rattus norvegicus (translated from human by orthology)
Evidence: text mining, prediction, high-throughput screens or automatic expansion of pathway diagrams; not curated as such by hand
Identifier: P51579
Protein name: P2X purinoceptor 6

Text-mined or predicted regulation:
1. Transcription factors without a cited paper, each regulates transcription of P2rx6: A0A8I5ZMQ8, A6IHU9, Hnf4a [PAZAR, DoRothEA confidence D]; A6JIQ4, A6KID6, Fosl1, Gata1, Mxi1, Setdb1, Sin3a, Smc3, Sp1, Zbtb7a [ENCODE-proximal]; Egr1, Ets1, Zfp263 [ENCODE-proximal, PAZAR, DoRothEA confidence D]; Fos [JASPAR, PAZAR, DoRothEA confidence C]; Thap1 [ReMap, DoRothEA confidence D]